Organism: Lutibaculum baratangense AMV1. Proteins placed by automatic annotation (unreviewed entries).

Sub-pathway: adenosylcobalamin from cob(II)yrinate a,c-diamide
Step 2 of 7: corrinoid adenosyltransferase (EC 2.5.1.17). Genes: N177_2620 (V4RDD6)
  2 cob(II)yrinate a,c diamide + reduced [electron-transfer flavoprotein] + 2 ATP = 2 adenosylcob(III)yrinate a,c-diamide + 2 triphosphate + oxidized [electron-transfer flavoprotein] + 3 H(+) [RHEA:11528]
  2 cob(II)alamin + reduced [electron-transfer flavoprotein] + 2 ATP = 2 adenosylcob(III)alamin + 2 triphosphate + oxidized [electron-transfer flavoprotein] + 3 H(+) [RHEA:28671]

Pathway: adenosylcobalamin biosynthesis (cofactor biosynthesis) in Lutibaculum baratangense AMV1.
